Organism: Streptomyces silvensis. Proteins placed by automatic annotation (unreviewed entries).

Sub-pathway: L-kynurenine from L-tryptophan
Step 1 of 2: tryptophan 2,3-dioxygenase (EC 1.13.11.11). Genes: kynA (AT728_33435, A0A0W7WRY3)
  L-tryptophan + O2 = N-formyl-L-kynurenine [RHEA:24536]

Pathway: L-tryptophan degradation via kynurenine pathway (amino-acid degradation) in Streptomyces silvensis.
